Organism: Halosimplex carlsbadense 2-9-1. Proteins placed by automatic annotation (unreviewed entries).

Member: 7,8-didemethyl-8-hydroxy-5-deazariboflavin synthase (EC 4.3.1.32). Genes: cofG (C475_01357, M0D4F5)
  5-amino-5-(4-hydroxybenzyl)-6-(D-ribitylimino)-5,6-dihydrouracil + S-adenosyl-L-methionine = 7,8-didemethyl-8-hydroxy-5-deazariboflavin + 5'-deoxyadenosine + L-methionine + NH4(+) + H(+) [RHEA:55204]

Pathway: coenzyme F0 biosynthesis (cofactor biosynthesis) in Halosimplex carlsbadense 2-9-1.
